# Thhalv10006200m.g targets

Organism: Eutrema salsugineum
Source: PlantRegMap
Method: promoter motif matches that lie in conserved elements or pass the FunTFBS conservation filter

Targets with a functional binding site (FunTFBS) (55):
Thhalv10018397m.g, Thhalv10023613m.g, Thhalv10017502m.g, Thhalv10028641m.g, Thhalv10018522m.g, Thhalv10020133m.g, Thhalv10025825m.g, Thhalv10000072m.g, Thhalv10028383m.g, Thhalv10012993m.g, Thhalv10020261m.g, Thhalv10016406m.g, Thhalv10004010m.g, Thhalv10016285m.g, Thhalv10025523m.g, Thhalv10001293m.g, Thhalv10019236m.g, Thhalv10002729m.g, Thhalv10027760m.g, Thhalv10017846m.g, Thhalv10001932m.g, Thhalv10022929m.g, Thhalv10000007m.g, Thhalv10017927m.g, Thhalv10000162m.g,
Thhalv10018656m.g, Thhalv10012845m.g, Thhalv10002383m.g, Thhalv10025154m.g, Thhalv10020915m.g, Thhalv10003799m.g, Thhalv10008165m.g, Thhalv10024093m.g, Thhalv10025468m.g, Thhalv10011490m.g, Thhalv10024278m.g, Thhalv10003939m.g, Thhalv10005154m.g, Thhalv10020643m.g, Thhalv10017219m.g, Thhalv10000338m.g, Thhalv10020887m.g, Thhalv10010704m.g, Thhalv10019026m.g, Thhalv10008119m.g, Thhalv10001303m.g, Thhalv10019115m.g, Thhalv10010492m.g, Thhalv10028369m.g, Thhalv10013834m.g,
Thhalv10003262m.g, Thhalv10004215m.g, Thhalv10026395m.g, Thhalv10004968m.g, Thhalv10008665m.g

Targets with a motif in a conserved element (153):
Thhalv10027426m.g, Thhalv10009713m.g, Thhalv10027649m.g, Thhalv10017869m.g, Thhalv10011644m.g, Thhalv10019803m.g, Thhalv10028926m.g, Thhalv10015103m.g, Thhalv10016495m.g, Thhalv10018373m.g, Thhalv10022161m.g, Thhalv10005511m.g, Thhalv10007444m.g, Thhalv10014512m.g, Thhalv10015675m.g, Thhalv10025847m.g, Thhalv10023565m.g, Thhalv10014140m.g, Thhalv10024563m.g, Thhalv10021942m.g, Thhalv10006389m.g, Thhalv10004311m.g, Thhalv10017325m.g, Thhalv10008894m.g, Thhalv10008219m.g,
Thhalv10008247m.g, Thhalv10026288m.g, Thhalv10028927m.g, Thhalv10019906m.g, Thhalv10010821m.g, Thhalv10023564m.g, Thhalv10026337m.g, Thhalv10022720m.g, Thhalv10010381m.g, Thhalv10026976m.g, Thhalv10015215m.g, Thhalv10015395m.g, Thhalv10016881m.g, Thhalv10005820m.g, Thhalv10017027m.g, Thhalv10025196m.g, Thhalv10021970m.g, Thhalv10010762m.g, Thhalv10024639m.g, Thhalv10023525m.g, Thhalv10013940m.g, Thhalv10014523m.g, Thhalv10014954m.g, Thhalv10015861m.g, Thhalv10022581m.g,
Thhalv10005879m.g, Thhalv10004874m.g, Thhalv10027974m.g, Thhalv10000079m.g, Thhalv10004619m.g, Thhalv10007268m.g, Thhalv10024841m.g, Thhalv10012598m.g, Thhalv10008055m.g, Thhalv10003879m.g, Thhalv10020273m.g, Thhalv10017474m.g, Thhalv10018702m.g, Thhalv10007861m.g, Thhalv10025360m.g, Thhalv10018206m.g, Thhalv10025993m.g, Thhalv10008006m.g, Thhalv10009421m.g, Thhalv10020803m.g, Thhalv10005837m.g, Thhalv10025477m.g, Thhalv10020733m.g, Thhalv10014979m.g, Thhalv10003757m.g,
Thhalv10020339m.g, Thhalv10018211m.g, Thhalv10001367m.g, Thhalv10017892m.g, Thhalv10003722m.g, Thhalv10005228m.g, Thhalv10028364m.g, Thhalv10008083m.g, Thhalv10003146m.g, Thhalv10002739m.g, Thhalv10008899m.g, Thhalv10000354m.g, Thhalv10019600m.g, Thhalv10012528m.g, Thhalv10000930m.g, Thhalv10021801m.g, Thhalv10012636m.g, Thhalv10008954m.g, Thhalv10012411m.g, Thhalv10006711m.g, Thhalv10022551m.g, Thhalv10017330m.g, Thhalv10029030m.g, Thhalv10015479m.g, Thhalv10013270m.g,
Thhalv10024774m.g, Thhalv10022919m.g, Thhalv10011609m.g, Thhalv10019411m.g, Thhalv10014276m.g, Thhalv10028025m.g, Thhalv10028051m.g, Thhalv10028644m.g, Thhalv10018229m.g, Thhalv10007078m.g, Thhalv10024238m.g, Thhalv10008336m.g, Thhalv10001295m.g, Thhalv10019201m.g, Thhalv10021373m.g, Thhalv10016747m.g, Thhalv10013735m.g, Thhalv10008313m.g, Thhalv10006634m.g, Thhalv10014486m.g, Thhalv10015550m.g, Thhalv10024385m.g, Thhalv10025985m.g, Thhalv10008970m.g, Thhalv10005971m.g,
Thhalv10028113m.g, Thhalv10024949m.g, Thhalv10015483m.g, Thhalv10001235m.g, Thhalv10015875m.g, Thhalv10004732m.g, Thhalv10022301m.g, Thhalv10016432m.g, Thhalv10026643m.g, Thhalv10003396m.g, Thhalv10025116m.g, Thhalv10018983m.g, Thhalv10016757m.g, Thhalv10028118m.g, Thhalv10002029m.g, Thhalv10018973m.g, Thhalv10019293m.g, Thhalv10007364m.g, Thhalv10028645m.g, Thhalv10005732m.g, Thhalv10017291m.g, Thhalv10015071m.g, Thhalv10013326m.g, Thhalv10020530m.g, Thhalv10013481m.g,
Thhalv10019840m.g, Thhalv10024227m.g, Thhalv10016982m.g
